(R)-mevalonate biosynthesis in Thermococcus piezophilus

Class: Metabolic intermediate biosynthesis. Proteins placed by automatic annotation (unreviewed entries).

Sub-pathway: (R)-mevalonate from acetyl-CoA
Step 3 of 3: hydroxymethylglutaryl-CoA reductase (NADPH) (EC 1.1.1.34). Genes: A7C91_08010 (A0A172WIK7)
  (R)-mevalonate + 2 NADP(+) + CoA = (3S)-3-hydroxy-3-methylglutaryl-CoA + 2 NADPH + 2 H(+) [RHEA:15989]
